# Protein biosynthesis > ribosome biogenesis > rRNA biosynthesis > RNA helicase (ROK1)

Organism: Zostera marina
Source: MapMan bin assignment (PLAZA 5.0)

Genes assigned to this bin (1):
- Zosma03g17440

Identifier: 17.1.1.6
Parent bin: Protein biosynthesis > ribosome biogenesis > rRNA biosynthesis
